Vitamin B1/Thiamine Biosynthesis (PW000892)

Organism: Escherichia coli (strain K12)
Category: Metabolic

Reactions among these elements:
1. Pyridoxal 5'-phosphate => 4-amino-2-methyl-5-diphosphomethylpyrimidine; enzyme: HMP-P synthase (cof)
2. 4-amino-2-methyl-5-diphosphomethylpyrimidine + 2-((2R,5Z)-2-Carboxy-4-methylthiazol-5(2H)-ylidene)ethyl phosphate + 2 Hydrogen Ion => Thiamine monophosphate + Carbon dioxide + diphosphate; enzyme: thiamine phosphate synthase (thiE)
3. Adenosine triphosphate + Thiamine monophosphate => Adenosine diphosphate + Thiamine pyrophosphate; enzyme: THIAMIN MONOPHOSPHATE KINASE (thiL), thiamin monophosphate kinase (thiL)
4. 4-amino-2-methyl-5-diphosphomethylpyrimidine + 2-((2R,5Z)-2-Carboxy-4-methylthiazol-5(2H)-ylidene)ethyl phosphate + Hydrogen Ion => Carbon dioxide + Pyrophosphate + Thiamine monophosphate; enzyme: thiamine phosphate synthase (thiE)

Proteins:
HMP-PP phosphatase (cof, P46891); Thiamine-monophosphate kinase (thiL, P0AGG0); Thiamine-phosphate pyrophosphorylase (thiE, P30137)

Compounds and other labels in the diagram:
2-((2R,5Z)-2-Carboxy-4-methylthiazol-5(2H)-ylidene)ethyl phosphate; 2-Methyl-4-amino-5-hydroxymethylpyrimidine diphosphate; 4-amino-2-methyl-5-diphosphomethylpyrimidine; Adenosine diphosphate; Adenosine triphosphate; Carbon dioxide; diphosphate; Hydrogen Ion; Pyridoxal 5'-phosphate; Pyrophosphate; Thiamine monophosphate; Thiamine pyrophosphate